Protein modification > phosphorylation > TKL protein kinase superfamily > RLCK-IX receptor-like protein kinase families > receptor-like protein kinase (RLCK-IXa)
Lonicera japonica, MapMan bin assignment (PLAZA 5.0)

Identifier: 18.4.1.39.1
Parent bin: Protein modification > phosphorylation > TKL protein kinase superfamily > RLCK-IX receptor-like protein kinase families

Genes assigned to this bin (3):
- Lj1A192T40
- Lj6A671T61
- Lj7A618T66
